RrC17481_p1 targets
Raphanus raphanistrum, PlantRegMap

Method: promoter scan with the factor's binding motif, no further support

Genes with the motif in their promoter (716):
RrC7337_p1, RrC1030_p2, RrC1853_p5, RrC6153_p3, RrC2908_p3, RrC9653_p1, RrC17086_p1, RrC7102_p1, RrC5944_p1, RrC2595_p3, RrC23476_p1, RrC3953_p3, RrC6495_p3, RrC660_p4, RrC1784_p7, RrC946_p1, RrC892_p4, RrC7852_p4, RrC213_p3, RrC17150_p1, RrC10019_p1, RrC1668_p7, RrC1686_p6, RrC1837_p2, RrC2954_p1,
RrC1538_p5, RrC146_p10, RrC2137_p4, RrC909_p2, RrC2294_p3, RrC4896_p1, RrC581_p3, RrC6814_p1, RrC8231_p3, RrC3808_p1, RrC8807_p1, RrC4987_p1, RrC2266_p2, RrC17675_p1, RrC130_p4, RrC8397_p2, RrC6065_p2, RrC16130_p1, RrC3443_p4, RrC576_p3, RrC4945_p2, RrC2245_p1, RrC22003_p1, RrC1427_p3, RrC54_p5,
RrC1865_p1, RrC24798_p1, RrC3219_p3, RrC25694_p1, RrC2445_p5, RrC1787_p5, RrC5826_p3, RrC2736_p2, RrC28373_p1, RrC29517_p1, RrC577_p2, RrC1326_p3, RrC12255_p1, RrC2894_p4, RrC1561_p3, RrC3668_p2, RrC303_p5, RrC21253_p1, RrC1086_p2, RrC30333_p1, RrC8805_p2, RrC5199_p2, RrC195_p1, RrC380_p13, RrC5303_p2,
RrC9719_p1, RrC5317_p1, RrC11456_p1, RrC1519_p1, RrC1357_p2, RrC568_p2, RrC1837_p1, RrC880_p2, RrC12477_p1, RrC4292_p2, RrC2068_p4, RrC1117_p4, RrC11_p12, RrC174_p4, RrC567_p4, RrC6071_p2, RrC4936_p1, RrC28178_p1, RrC3893_p2, RrC23916_p1, RrC10116_p1, RrC2658_p1, RrC29_p12, RrC10090_p1, RrC4505_p2,
RrC7541_p2, RrC7779_p2, RrC234_p6, RrC2024_p3, RrC15245_p2, RrC33_p4, RrC4968_p2, RrC20791_p1, RrC13304_p1, RrC5846_p2, RrC2568_p1, RrC233_p4, RrC12231_p4, RrC1574_p3, RrC4153_p2, RrC55_p4, RrC8224_p1, RrC6265_p1, RrC17714_p2, RrC27260_p1, RrC13149_p2, RrC20104_p1, RrC518_p3, RrC1980_p7, RrC6339_p1,
RrC10106_p1, RrC3946_p2, RrC16475_p2, RrC6001_p1, RrC21645_p1, RrC2418_p3, RrC547_p3, RrC3554_p1, RrC16188_p2, RrC3428_p3, RrC191_p3, RrC4226_p2, RrC291_p4, RrC2041_p3, RrC1026_p6, RrC19395_p2, RrC2114_p2, RrC19761_p2, RrC196_p8, RrC1108_p2, RrC909_p1, RrC2241_p4, RrC1501_p4, RrC2779_p2, RrC779_p4,
RrC14191_p2, RrC5859_p2, RrC25266_p1, RrC6325_p3, RrC32129_p1, RrC947_p4, RrC426_p3, RrC6872_p2, RrC27157_p1, RrC4236_p4, RrC3435_p3, RrC4379_p3, RrC22240_p1, RrC9176_p1, RrC12555_p1, RrC1145_p8, RrC5135_p3, RrC174_p7, RrC437_p1, RrC8503_p1, RrC5561_p1, RrC3015_p3, RrC22_p2, RrC25550_p1, RrC581_p2,
RrC28733_p1, RrC86_p8, RrC2446_p2, RrC774_p3, RrC6457_p1, RrC8619_p3, RrC6357_p3, RrC38660_p1, RrC3743_p1, RrC5132_p1, RrC11510_p1, RrC573_p4, RrC13229_p1, RrC29972_p1, RrC2030_p6, RrC1196_p4, RrC3180_p3, RrC18_p1, RrC3353_p2, RrC4939_p3, RrC5747_p2, RrC6928_p2, RrC3872_p1, RrC18878_p1, RrC4741_p3,
RrC17941_p1, RrC14140_p1, RrC4395_p5, RrC6947_p3, RrC8824_p2, RrC125_p4, RrC2030_p5, RrC1171_p1, RrC314_p10, RrC9903_p2, RrC1605_p2, RrC586_p3, RrC8132_p1, RrC2181_p6, RrC602_p1, RrC3847_p4, RrC3091_p1, RrC16487_p2, RrC781_p2, RrC951_p6, RrC11971_p1, RrC5451_p2, RrC8905_p2, RrC2600_p6, RrC12626_p2,
RrC795_p3, RrC12415_p1, RrC25463_p1, RrC5504_p1, RrC328_p1, RrC272_p2, RrC36735_p1, RrC5429_p2, RrC14034_p1, RrC3939_p1, RrC1153_p6, RrC6098_p2, RrC4933_p3, RrC9558_p1, RrC4547_p1, RrC20639_p1, RrC13389_p1, RrC618_p3, RrC3611_p2, RrC15_p15, RrC17821_p2, RrC38_p6, RrC520_p1, RrC4981_p4, RrC1149_p2,
RrC1128_p6, RrC3197_p1, RrC6242_p2, RrC44_p3, RrC657_p2, RrC11388_p1, RrC10185_p2, RrC6537_p2, RrC9169_p1, RrC2671_p3, RrC6051_p3, RrC487_p4, RrC172_p7, RrC12199_p2, RrC7979_p3, RrC1020_p2, RrC12555_p2, RrC4321_p3, RrC7783_p2, RrC17214_p1, RrC7611_p1, RrC15601_p1, RrC2174_p2, RrC8909_p1, RrC4193_p3,
RrC586_p2, RrC29242_p1, RrC3065_p2, RrC14426_p1, RrC5839_p4, RrC6163_p1, RrC2032_p1, RrC58399_p1, RrC300_p7, RrC1150_p3, RrC7169_p1, RrC24034_p1, RrC22500_p1, RrC8706_p2, RrC3153_p3, RrC2_p11, RrC12242_p2, RrC22442_p1, RrC16469_p1, RrC3720_p2, RrC8093_p1, RrC304_p3, RrC3_p2, RrC2561_p1, RrC41383_p1,
RrC13565_p1, RrC2053_p3, RrC628_p6, RrC21319_p1, RrC1666_p2, RrC685_p8, RrC533_p5, RrC24_p4, RrC54374_p1, RrC8494_p2, RrC16966_p1, RrC15095_p1, RrC4096_p3, RrC2713_p5, RrC10420_p1, RrC26860_p1, RrC1_p8, RrC12658_p1, RrC8057_p2, RrC9317_p1, RrC39065_p1, RrC6448_p1, RrC6670_p1, RrC8723_p2, RrC3548_p1,
RrC3861_p2, RrC225_p4, RrC10253_p2, RrC5508_p1, RrC11028_p1, RrC4666_p1, RrC8230_p1, RrC7983_p3, RrC16566_p1, RrC1412_p2, RrC1729_p3, RrC3770_p1, RrC2661_p1, RrC1351_p6, RrC1251_p2, RrC3695_p1, RrC123_p9, RrC15351_p1, RrC13378_p1, RrC1580_p4, RrC1472_p1, RrC13155_p1, RrC11415_p2, RrC565_p7, RrC4189_p1,
RrC1071_p2, RrC329_p2, RrC5710_p1, RrC1782_p1, RrC5523_p1, RrC8307_p1, RrC4526_p3, RrC5725_p1, RrC1336_p2, RrC18152_p1, RrC384_p2, RrC380_p10, RrC11148_p3, RrC2221_p1, RrC19304_p1, RrC2218_p3, RrC9201_p2, RrC4346_p3, RrC30783_p1, RrC19800_p2, RrC291_p3, RrC5839_p1, RrC461_p1, RrC2067_p2, RrC5160_p2,
RrC9682_p2, RrC8231_p1, RrC1749_p2, RrC1371_p3, RrC1069_p2, RrC14959_p1, RrC7470_p1, RrC4760_p3, RrC2090_p4, RrC356_p4, RrC426_p2, RrC1113_p4, RrC41194_p1, RrC1805_p4, RrC3676_p2, RrC2542_p2, RrC4748_p1, RrC35721_p1, RrC2871_p1, RrC7357_p1, RrC25511_p2, RrC2027_p3, RrC1537_p1, RrC2945_p1, RrC662_p5,
RrC20059_p1, RrC2544_p1, RrC2068_p3, RrC10803_p1, RrC5823_p1, RrC3935_p2, RrC11598_p1, RrC595_p6, RrC949_p2, RrC6664_p3, RrC7835_p1, RrC15770_p1, RrC665_p1, RrC5804_p3, RrC444_p1, RrC17419_p1, RrC15551_p1, RrC973_p5, RrC5578_p2, RrC547_p1, RrC5135_p2, RrC13127_p1, RrC18428_p1, RrC5148_p2, RrC3007_p3,
RrC228_p9, RrC29168_p1, RrC2763_p4, RrC4022_p4, RrC5611_p1, RrC763_p2, RrC1999_p2, RrC22444_p1, RrC585_p4, RrC647_p2, RrC20059_p2, RrC22928_p1, RrC1520_p1, RrC2107_p9, RrC68_p12, RrC1387_p4, RrC15895_p2, RrC7770_p3, RrC2137_p3, RrC22509_p1, RrC2298_p2, RrC27714_p1, RrC10089_p2, RrC796_p4, RrC54_p8,
RrC2438_p2, RrC1326_p2, RrC1894_p1, RrC724_p1, RrC7671_p1, RrC1883_p2, RrC7479_p2, RrC3933_p2, RrC10882_p1, RrC21502_p1, RrC7717_p1, RrC784_p1, RrC32558_p1, RrC14505_p1, RrC4818_p1, RrC31936_p1, RrC299_p4, RrC1124_p1, RrC136_p9, RrC5599_p1, RrC881_p3, RrC21035_p1, RrC4488_p2, RrC4097_p1, RrC9021_p1,
RrC2484_p1, RrC4483_p4, RrC15765_p2, RrC9883_p1, RrC35638_p1, RrC12312_p1, RrC3094_p2, RrC1064_p3, RrC174_p6, RrC2655_p2, RrC908_p7, RrC506_p5, RrC70_p4, RrC439_p5, RrC4526_p2, RrC12217_p2, RrC6269_p1, RrC5172_p1, RrC9365_p2, RrC493_p4, RrC11947_p2, RrC4222_p2, RrC1829_p3, RrC354_p8, RrC4853_p1,
RrC2950_p4, RrC321_p4, RrC21327_p1, RrC257_p1, RrC25570_p1, RrC7736_p1, RrC1475_p3, RrC468_p2, RrC2152_p3, RrC7880_p1, RrC6051_p4, RrC2249_p3, RrC1930_p2, RrC10654_p1, RrC296_p2, RrC16576_p1, RrC19013_p1, RrC97_p2, RrC3984_p2, RrC14432_p2, RrC164_p6, RrC7100_p2, RrC4793_p2, RrC18362_p1, RrC929_p1,
RrC4580_p1, RrC10305_p1, RrC1844_p2, RrC979_p1, RrC5935_p2, RrC237_p5, RrC1535_p2, RrC2146_p1, RrC3277_p4, RrC230_p7, RrC18922_p1, RrC18310_p1, RrC3096_p1, RrC8678_p2, RrC2075_p5, RrC8311_p1, RrC1418_p4, RrC7986_p1, RrC12512_p1, RrC29151_p1, RrC102_p12, RrC4573_p1, RrC1100_p3, RrC7542_p1, RrC14786_p1,
RrC65_p1, RrC928_p3, RrC4275_p1, RrC6947_p1, RrC298_p2, RrC3693_p3, RrC7921_p1, RrC2903_p2, RrC14652_p1, RrC1137_p2, RrC6691_p2, RrC7750_p2, RrC641_p2, RrC2600_p2, RrC3752_p4, RrC17_p3, RrC1897_p5, RrC1624_p1, RrC7925_p1, RrC1497_p1, RrC3388_p2, RrC7837_p2, RrC1340_p5, RrC380_p9, RrC2267_p1,
RrC29005_p1, RrC6975_p1, RrC1662_p1, RrC14542_p1, RrC17935_p1, RrC484_p4, RrC16999_p1, RrC9573_p1, RrC1403_p3, RrC6184_p3, RrC10253_p1, RrC6856_p1, RrC9701_p1, RrC5510_p2, RrC9818_p1, RrC290_p9, RrC18302_p1, RrC3201_p1, RrC4995_p1, RrC2059_p5, RrC43_p15, RrC2414_p2, RrC23803_p1, RrC7228_p2, RrC2097_p2,
RrC3789_p1, RrC14530_p1, RrC55_p3, RrC3540_p2, RrC362_p5, RrC4073_p1, RrC2548_p2, RrC13904_p1, RrC5268_p1, RrC20870_p1, RrC12106_p2, RrC7248_p2, RrC1886_p6, RrC602_p4, RrC1029_p2, RrC209_p4, RrC9857_p1, RrC13775_p1, RrC52_p10, RrC2615_p3, RrC22894_p1, RrC1200_p7, RrC5475_p2, RrC28999_p1, RrC1199_p2,
RrC9880_p1, RrC16480_p1, RrC1115_p4, RrC28848_p1, RrC35293_p1, RrC7981_p1, RrC13634_p1, RrC901_p1, RrC796_p5, RrC4595_p1, RrC8522_p2, RrC324_p1, RrC10390_p1, RrC560_p5, RrC2338_p2, RrC30924_p1, RrC685_p6, RrC1301_p4, RrC3180_p1, RrC1784_p6, RrC9439_p1, RrC535_p5, RrC27837_p1, RrC1025_p4, RrC7747_p1,
RrC12231_p5, RrC2909_p1, RrC733_p5, RrC797_p6, RrC1063_p1, RrC888_p2, RrC13035_p1, RrC4292_p1, RrC499_p4, RrC38182_p1, RrC2500_p1, RrC2009_p3, RrC5885_p1, RrC303_p6, RrC953_p3, RrC4824_p1, RrC687_p4, RrC1555_p4, RrC9906_p2, RrC8323_p2, RrC4193_p1, RrC2358_p3, RrC13000_p2, RrC1093_p3, RrC8437_p1,
RrC3540_p3, RrC3790_p2, RrC4300_p2, RrC8823_p2, RrC5230_p1, RrC187_p6, RrC19304_p2, RrC17717_p1, RrC299_p3, RrC3030_p1, RrC3370_p2, RrC481_p7, RrC12641_p1, RrC4541_p4, RrC8581_p2, RrC1476_p5, RrC4760_p1, RrC4391_p1, RrC1_p21, RrC13004_p1, RrC15458_p1, RrC2430_p2, RrC26613_p1, RrC2118_p3, RrC6232_p1,
RrC5312_p1, RrC689_p6, RrC4934_p1, RrC211_p6, RrC11431_p1, RrC1653_p3, RrC4252_p2, RrC4697_p2, RrC3880_p2, RrC1721_p6, RrC7008_p1, RrC1213_p1, RrC100_p7, RrC2108_p2, RrC4074_p1, RrC10125_p1
